Organism: Nereida ignava. Proteins placed by automatic annotation (unreviewed entries).

Sub-pathway: isocitrate from oxaloacetate
Step 1 of 2: citrate synthase (unknown stereospecificity) (EC 2.3.3.16); citrate (Si)-synthase (EC 2.3.3.1). Genes: gltA_2 (NIG5292_01689, A0A0U1NLR0)
  oxaloacetate + acetyl-CoA + H2O = citrate + CoA + H(+) [RHEA:16845]
Step 2 of 2: aconitate hydratase (EC 4.2.1.3); 2-methylisocitrate dehydratase (EC 4.2.1.99). Genes: acnA (NIG5292_00176, A0A0U1NHE7)
  citrate = D-threo-isocitrate [RHEA:10336]
  (2S,3R)-3-hydroxybutane-1,2,3-tricarboxylate = 2-methyl-cis-aconitate + H2O [RHEA:17941]

Sub-pathway: succinate from succinyl-CoA (ligase route)
Step 1 of 1: succinate--CoA ligase (ADP-forming) (EC 6.2.1.5); succinate--CoA ligase (GDP-forming) (EC 6.2.1.4). Genes: sucD (NIG5292_01872, A0A0U1NM88)
  succinate + ATP + CoA = succinyl-CoA + ADP + phosphate [RHEA:17661]
  GTP + succinate + CoA = succinyl-CoA + GDP + phosphate [RHEA:22120]
Step 1 of 1: succinate--CoA ligase (ADP-forming) (EC 6.2.1.5); succinate--CoA ligase (GDP-forming) (EC 6.2.1.4); malate--CoA ligase (EC 6.2.1.9). Genes: sucC (NIG5292_01873, A0A0U1NMA3)
  succinate + ATP + CoA = succinyl-CoA + ADP + phosphate [RHEA:17661]
  GTP + succinate + CoA = succinyl-CoA + GDP + phosphate [RHEA:22120]
  (S)-malate + ATP + CoA = (S)-malyl-CoA + ADP + phosphate [RHEA:26193]

Sub-pathway: fumarate from succinate (eukaryal route)
Step 1 of 1: succinate dehydrogenase (EC 1.3.5.1). Genes: sdhB (NIG5292_01885, A0A0U1NM64), sdhA (NIG5292_01883, A0A0U1NMB1)
  a quinone + succinate = fumarate + a quinol [RHEA:40523]

Sub-pathway: (S)-malate from fumarate
Step 1 of 1: fumarate hydratase (EC 4.2.1.2). Genes: fumC (NIG5292_00760, A0A0U1NJ39)
  (S)-malate = fumarate + H2O [RHEA:12460]

Not placed at a step:
Other members. Genes: NIG5292_01882 (A0A0U1NM96)

Pathway: tricarboxylic acid cycle (carbohydrate metabolism) in Nereida ignava.
